MapMan bin: RNA biosynthesis > transcriptional regulation > Homeobox  transcription factor superfamily > transcription factor (WOX)
Species: Spirodela polyrhiza
Database: MapMan bin assignment (MapMan store resource 545)
Identifier: 15.5.3.6
Parent bin: RNA biosynthesis > transcriptional regulation > Homeobox  transcription factor superfamily

Genes assigned to this bin (12):
- spipo1g0055700
- spipo26g0022200
- spipo23g0004500
- spipo22g0034400
- spipo16g0025000
- spipo1g0063400
- spipo20g0017500
- spipo22g0021800
- spipo18g0014300
- spipo0g0130300
- spipo0g0182400
- spipo3g0014200
